Upstream protein: STAT2
Organism: Homo sapiens
Modification: phosphorylation
Evidence: text mining, prediction, high-throughput screens or automatic expansion of pathway diagrams; not curated as such by hand; the effect may be indirect
Protein name: Signal transducer and activator of transcription 2

Proteins and sites reported downstream:
1. DNM1L: Ser616 [REACH, Sparser; PMID 26122121, 33080440]
2. STAT1: Tyr701 [REACH]